Phenylpropanoid biosynthesis in Pyrobaculum calidifontis (strain JCM 11548 / VA1)
Subsystem of Path2Models BMID000000140479, a genome-scale metabolic model of Pyrobaculum calidifontis (strain JCM 11548 / VA1). It holds 1 reaction and 1 gene.
The model assigns no subsystems; reactions are grouped by the KEGG pathway of their KEGG reaction, so a group may be only a fragment of its pathway. Arrows are two-way because the pipeline did not curate directions.

reaction | equation | compartment | EC | gene rule | PMID
beta-D-Glucosyl-2-coumarinate glucohydrolase | H2O + cis-beta-D-glucosyl-2-hydroxycinnamate ⇌ cis-2-coumarate + D-glucopyranose | intracellular | 3.2.1.21 | PCAL_RS03370 | -